Organism: Desulfocapsa sulfexigens DSM 10523, genome GCF_000341395.1 (Thermodesulfobacteriota); 1 of 1 orthologous groups of one pathway present.

- Eda, 2-keto-3-deoxy-6-phosphogluconate aldolase (COG0800; EC 4.1.2.14): UWK_RS01600 (WP_041916535.1, 209 aa)

Pathway or system: Entner-Doudoroff pathway.
